S-adenosylmethioninamine biosynthesis in Komagataella pastoris

Class: Amine and polyamine biosynthesis. Proteins placed by automatic annotation (unreviewed entries).

Sub-pathway: S-adenosylmethioninamine from S-adenosyl-L-methionine
Step 1 of 1: adenosylmethionine decarboxylase (EC 4.1.1.50). Genes: SPE2 (ATY40_BA7505059, A0A1B2JIW9)
  S-adenosyl-L-methionine + H(+) = S-adenosyl 3-(methylsulfanyl)propylamine + CO2 [RHEA:15981]
